Organism: Prosthecochloris marina. Proteins placed by automatic annotation (unreviewed entries).

Sub-pathway: sirohydrochlorin from precorrin-2
Step 1 of 1: precorrin-2 dehydrogenase (EC 1.3.1.76). Genes: CR164_11380 (A0A317T3D0)
  precorrin-2 + NAD(+) = sirohydrochlorin + NADH + 2 H(+) [RHEA:15613]

Pathway: siroheme biosynthesis (porphyrin-containing compound metabolism) in Prosthecochloris marina.
